Folate biosynthesis in Afipia carboxidovorans OM5

Genome GCF_000218565.1 (Alphaproteobacteria); 6 of 9 orthologous groups present.

- FolE, GTP cyclohydrolase I (COG0302; EC 3.5.4.16): OCA5_RS01320 (WP_012561434.1, 210 aa), OCA5_RS11955 (WP_012562784.1, 227 aa)
  GTP + H2O = 7,8-dihydroneopterin 3'-triphosphate + formate + H(+)
- FolB, Dihydroneopterin aldolase (COG1539; EC 4.1.2.25): OCA5_RS07175 (WP_012563780.1, 121 aa)
  7,8-dihydroneopterin = 6-hydroxymethyl-7,8-dihydropterin + glycolaldehyde
- FolK, 7,8-dihydro-6-hydroxymethylpterin-pyrophosphokinase (COG0801; EC 2.7.6.3): OCA5_RS07170 (WP_012563781.1, 161 aa)
  6-hydroxymethyl-7,8-dihydropterin + ATP = (7,8-dihydropterin-6-yl)methyl diphosphate + AMP + H(+)
- FolP, Dihydropteroate synthase (COG0294; EC 2.5.1.15): OCA5_RS07180 (WP_012563779.1, 284 aa)
  (7,8-dihydropterin-6-yl)methyl diphosphate + 4-aminobenzoate = 7,8-dihydropteroate + diphosphate
- FolC, Folylpolyglutamate synthase/Dihydrofolate synthase (COG0285; EC 6.3.2.12;EC 6.3.2.17): OCA5_RS00270 (WP_012561656.1, 442 aa)
  7,8-dihydropteroate + L-glutamate + ATP = 7,8-dihydrofolate + ADP + phosphate + H(+); (6S)-5,6,7,8-tetrahydrofolyl-(gamma-L-Glu)(n) + L-glutamate + ATP = (6S)-5,6,7,8-tetrahydrofolyl-(gamma-L-Glu)(n+1) + ADP + phosphate + H(+)
- FolA, Dihydrofolate reductase (COG0262; EC 1.5.1.3): OCA5_RS08625 (WP_012563470.1, 181 aa), OCA5_RS13590 (WP_012562438.1, 174 aa)
  (6S)-5,6,7,8-tetrahydrofolate + NADP(+) = 7,8-dihydrofolate + NADPH + H(+)
Not found in this genome: FolE2 (COG1469), NIF3 (COG0327), PhoA (COG1785)
